2683196.3 (emmamglass/ProbioticsAndWomensHealth): Aminobenzoate degradation
Organism: Pigmentibacter ruber
4 reactions and 5 genes.
The model file names no subsystems; reactions are grouped by the subsystem or pathway that their identifiers have in BiGG, VMH, KEGG or MetaCyc, so a group may be only a fragment of its pathway.
Identifiers like bhm:D558_0941 are KEGG genes, often of other species, which seem to stand in for this genome's matching genes.

1. (S)-2-Hydroxy-2-Phenylacetate:Acceptor 2-Oxidoreductase (rxn07479_c), EC 1.1.99.31
   FMN + (S)-Mandelate <-> FMNH2 + Benzoylformate  (cytosol)
   Genes: bhm:D558_0941

2. vanillin:NAD oxidoreductase (rxn03969_c), EC 1.2.1.67
   Vanillin + H2O + NAD <-> Vanillate + NADH + 2 H+  (cytosol)
   Genes: pstg:E8M01_18255

3. Nitrile aminohydrolase (rxn03870_c), EC 3.5.5.1
   Cyanobenzene + 2 H2O <-> Benzoate + NH3  (cytosol)
   Genes: swi:Swit_2469

4. Acylamide aminohydrolase (rxn03869_c), EC 3.5.1.4
   Benzamide + H2O -> NH3 + Benzoate  (cytosol)
   Genes: lagg:B0E33_10030 or vei:Veis_0353